AGORA2 Prevotella melaninogenica D18: Alanine and aspartate metabolism
Organism: Prevotella melaninogenica D18
9 reactions and 11 genes.
Reactions are grouped by the subsystem they have in other AGORA2 strains.

1. 2-oxosuccinamate amidohydrolase
   2-Oxosuccinamate + H2O <=> Ammonium + Oxaloacetate  (cytoplasm)
   Genes: HMPREF0660_RS10205

2. Aspartate Transaminase, EC 2.6.1.1
   2-Oxoglutarate + L-aspartate <=> L-glutamate + Oxaloacetate  (cytoplasm)
   Genes: 575612.3.1154.peg or 575612.3.1399.peg or 575612.3.849.peg

3. Alanine Racemase, EC 5.1.1.1
   L-alanine <=> D-alanine  (cytoplasm)
   Genes: 575612.3.1530.peg

4. D-alanine--D-alanine ligase (EC 6.3.2.4)
   2 D-alanine + ATP => ADP + D-Alanyl-D-alanine + H+ + phosphate  (cytoplasm)

5. Argininosuccinate Lyase, EC 4.3.2.1
   N(omega)-(L-Arginino)succinate <=> L-arginine + Fumarate  (cytoplasm)
   Genes: 575612.3.1660_25.peg

6. N-Acetyl-L-Aspartate Amidohydrolase, EC 3.5.1.15
   N-acetyl-L-aspartate(2-) + H2O => Acetate + L-aspartate  (cytoplasm)
   Genes: HMPREF0660_RS06005

7. asparagine synthetase, EC 6.3.1.1
   L-aspartate + ATP + Ammonium => AMP + L-asparagine + H+ + Diphosphate  (cytoplasm)
   Genes: 575612.3.1124.peg

8. L-Asparagine Amidohydrolase / Cyanoamino Acid Metabolism / Nitrogen Metabolism Ec:3.5.1.1 Ec:3.5.1.38
   L-asparagine + H2O => L-aspartate + Ammonium  (cytoplasm)
   Genes: 575612.3.996_16.peg

9. L-aspartase, EC 4.3.1.1
   L-aspartate => Fumarate + Ammonium  (cytoplasm)
   Genes: WP_004358863.1 or HMPREF0660_RS00980

Genes: HMPREF0660_RS10205, 575612.3.1530.peg, 575612.3.1660_25.peg, 575612.3.1124.peg, WP_004358863.1, HMPREF0660_RS00980, 575612.3.1154.peg, 575612.3.1399.peg, 575612.3.849.peg, HMPREF0660_RS06005, 575612.3.996_16.peg